Pathway: Carbon fixation in photosynthetic organisms - Candidatus Nanohalobium constans
KEGG pathway ncon00710
Organism: Candidatus Nanohalobium constans (Prokaryotes > Archaea > Nanohalarchaeota > Nanohalobium)
Derived from the reference map by orthology, which does not show that the pathway is active here.
Class: Metabolism > Energy metabolism

Reactions
- 3-Phospho-D-glycerate => 3-Phospho-D-glyceroyl phosphate. ATP + 3-Phospho-D-glycerate <=> ADP + 3-Phospho-D-glyceroyl phosphate (R01512, EC 2.7.2.3). Catalysed by phosphoglycerate kinase: pgk (LC1Nh_0188).
- 3-Phospho-D-glyceroyl phosphate => D-Glyceraldehyde 3-phosphate. D-Glyceraldehyde 3-phosphate + Orthophosphate + NAD+ <=> 3-Phospho-D-glyceroyl phosphate + NADH + H+ (R01061, EC 1.2.1.59). Catalysed by glyceraldehyde-3-phosphate dehydrogenase (NAD(P)+) (phosphorylating): gap (LC1Nh_0135).
- 3-Phospho-D-glyceroyl phosphate => D-Glyceraldehyde 3-phosphate. D-Glyceraldehyde 3-phosphate + Orthophosphate + NADP+ <=> 3-Phospho-D-glyceroyl phosphate + NADPH + H+ (R01063, EC 1.2.1.59). Catalysed by glyceraldehyde-3-phosphate dehydrogenase (NAD(P)+) (phosphorylating): gap.
- D-Glyceraldehyde 3-phosphate <=> Glycerone phosphate (R01015, EC 5.3.1.1). Catalysed by triosephosphate isomerase (TIM): tpiA (LC1Nh_0115).
- D-Glyceraldehyde 3-phosphate + Glycerone phosphate => D-Fructose 1,6-bisphosphate. D-Fructose 1,6-bisphosphate <=> Glycerone phosphate + D-Glyceraldehyde 3-phosphate (R01068, EC 4.1.2.13). Catalysed by fructose-bisphosphate aldolase, class I: fbaB (LC1Nh_0149).
- D-Fructose 1,6-bisphosphate => D-Fructose 6-phosphate. D-Fructose 1,6-bisphosphate + H2O <=> D-Fructose 6-phosphate + Orthophosphate (R00762, EC 3.1.3.11). Catalysed by fructose-1,6-bisphosphatase I: fbp (LC1Nh_0150).
- D-Erythrose 4-phosphate + Glycerone phosphate => Sedoheptulose 1,7-bisphosphate. Sedoheptulose 1,7-bisphosphate <=> Glycerone phosphate + D-Erythrose 4-phosphate (R01829, EC 4.1.2.13). Catalysed by fructose-bisphosphate aldolase, class I: fbaB.
